Organism: Helianthus annuus
Source: MapMan bin assignment (PLAZA 5.0)

Ring Complex (13):
HanXRQChr02g0059171, HanXRQChr10g0285011, HanXRQChr03g0089821, HanXRQChr14g0433021, HanXRQChr04g0114151, HanXRQChr04g0120991, HanXRQChr03g0062031, HanXRQChr08g0221231, HanXRQChr15g0472351, HanXRQChr17g0562591, HanXRQChr03g0062021, HanXRQChr01g0010041, HanXRQChr15g0491321

Augmin Ring Complex recruiting complex (17):
HanXRQChr01g0007231, HanXRQChr01g0019801, HanXRQChr02g0043871, HanXRQChr03g0076011, HanXRQChr03g0076481, HanXRQChr05g0134351, HanXRQChr05g0138281, HanXRQChr06g0176941, HanXRQChr07g0199161, HanXRQChr07g0200011, HanXRQChr10g0306541, HanXRQChr10g0313701, HanXRQChr10g0316411, HanXRQChr11g0343751, HanXRQChr11g0352301, HanXRQChr12g0373651, HanXRQChr16g0515301

CCT-interacting folding cofactor (2):
HanXRQChr09g0261201 HanXRQChr11g0325541

MapMan bin: Cytoskeleton organisation > microtubular network > microtubule Tubulin heterodimer formation
Identifier: 20.1.2
Parent bin: Cytoskeleton organisation > microtubular network
Child terms with annotated genes: Cytoskeleton organisation > microtubular network > microtubule Tubulin heterodimer formation > gamma-Tubulin Ring Complex (gamma-TuRC) (13); Cytoskeleton organisation > microtubular network > microtubule Tubulin heterodimer formation > Augmin gamma-Tubulin Ring Complex recruiting complex (17); Cytoskeleton organisation > microtubular network > microtubule Tubulin heterodimer formation > CCT-interacting tubulin folding cofactor (PLP3) (2)
